# RNA polymerase - Agrilutibacter solisilvae
KEGG pathway lsf03020
Organism: Agrilutibacter solisilvae (Prokaryotes > Bacteria > other Gammaproteobacteria > Agrilutibacter)
The steps and any description are KEGG's general ones. This genome's genes are matched to them by orthology.
Only part of this genome's gene assignments is listed here.
Class: Genetic Information Processing > Transcription

Genes:
* rpoA (I8J32_008590): DNA-directed RNA polymerase subunit alpha [K03040; EC 2.7.7.6]
* rpoB (I8J32_008435): DNA-directed RNA polymerase subunit beta [K03043; EC 2.7.7.6]
* rpoC (I8J32_008440): DNA-directed RNA polymerase subunit beta' [K03046; EC 2.7.7.6]
* rpoZ (I8J32_001565): DNA-directed RNA polymerase subunit omega [K03060; EC 2.7.7.6]
